Organism: Yersinia pestis. Proteins placed by automatic annotation (unreviewed entries).

Sub-pathway: D-glyceraldehyde 3-phosphate and glycerone phosphate from D-glucose
Step 4 of 4: fructose-bisphosphate aldolase (EC 4.1.2.13). Genes: fba (YPO0920, A0A380PJR2)
  beta-D-fructose 1,6-bisphosphate = D-glyceraldehyde 3-phosphate + dihydroxyacetone phosphate [RHEA:14729]

Sub-pathway: pyruvate from D-glyceraldehyde 3-phosphate
Step 5 of 5: pyruvate kinase (EC 2.7.1.40). Genes: pykA (YPO2064, A0A5P8YFJ9), pykF (YPO2393, A0A5P8YH58)
  pyruvate + ATP = phosphoenolpyruvate + ADP + H(+) [RHEA:18157]

Not placed at a step:
Other members. Genes: pykA (YP_1907, A0A0H2W5I4), pykF (YP_2180, A0AAP0YXF0), fbaA (YP_3520, A0AAX2I1E8)

Pathway: glycolysis (carbohydrate degradation) in Yersinia pestis.
